Pathway: Carbapenem biosynthesis - Bacteroides caecimuris
KEGG pathway bcae00332
Organism: Bacteroides caecimuris (Prokaryotes > Bacteria > Bacteroidota > Bacteroides)
Derived from the reference map by orthology, which does not show that the pathway is active here.
Only part of this genome's gene assignments is listed here.
Class: Metabolism > Biosynthesis of other secondary metabolites

[Reactions]
L-Glutamate => L-Glutamyl 5-phosphate. ATP + L-Glutamate <=> ADP + L-Glutamyl 5-phosphate (R00239, EC 2.7.2.11). Catalysed by glutamate 5-kinase: A4V03_00710.
L-Glutamyl 5-phosphate => L-Glutamate 5-semialdehyde. L-Glutamate 5-semialdehyde + Orthophosphate + NADP+ <=> L-Glutamyl 5-phosphate + NADPH + H+ (R03313, EC 1.2.1.41). Catalysed by glutamate-5-semialdehyde dehydrogenase: A4V03_00705.
